One subsystem of Path2Models BMID000000141763, a genome-scale metabolic model of Leishmania major strain Friedlin: 19 reactions and 19 genes.
The model assigns no subsystems; reactions are grouped by the KEGG pathway of their KEGG reaction, so a group may be only a fragment of its pathway. Arrows are two-way because the pipeline did not curate directions.

reaction | equation | compartment | EC | gene rule | PMID
5,10-Methylenetetrahydrofolate:dUMP C-methyltransferase | (6R)-5,10-methylenetetrahydrofolate + dUMP <-> dTMP + dihydrofolate(2-) | intracellular | 2.1.1.45 | DHFR-TS [LMJF_06_0860] or MetaCyc_G3IU_5148_MONOMER or MetaCyc_G3IU_7860_MONOMER | -
5,6,7,8-tetrahydrofolate:NAD+ oxidoreductase | H(+) + NADH(2-) + dihydrofolate(2-) <-> (6S)-5,6,7,8-tetrahydrofolate + NAD(+) | intracellular | 1.5.1.3 | DHFR-TS [LMJF_06_0860] | -
dihydrofolate:NAD+ oxidoreductase | H(+) + NADH(2-) + folate <-> dihydrofolate(2-) + NAD(+) | intracellular | 1.5.1.3 | DHFR-TS [LMJF_06_0860] | -
5,6,7,8-tetrahydrofolate:NADP+ oxidoreductase | H(+) + dihydrofolate(2-) + NADPH <-> NADP(+) + (6S)-5,6,7,8-tetrahydrofolate | intracellular | 1.5.1.3 | DHFR-TS [LMJF_06_0860] or MetaCyc_G3IU_5148_MONOMER or MetaCyc_G3IU_7860_MONOMER | -
dihydrofolate:NADP+ oxidoreductase | H(+) + NADPH + folate <-> dihydrofolate(2-) + NADP(+) | intracellular | 1.5.1.3 | DHFR-TS [LMJF_06_0860] | -
5-methyltetrahydrofolate:NADP+ oxidoreductase | H(+) + (6R)-5,10-methylenetetrahydrofolate + NADPH <-> 5-methyltetrahydrofolate(2-) + NADP(+) | intracellular | 1.5.1.20, 1.7.99.5 | LMJF_36_6390 | -
5-Methyltetrahydrofolate:L-homocysteine S-methyltransferase | L-methionine zwitterion + (6S)-5,6,7,8-tetrahydrofolate <-> homocysteine zwitterion + 5-methyltetrahydrofolate(2-) | intracellular | 2.1.1.13, 2.1.1.14 | LMJF_07_0090 or LMJF_31_0010 or LMJF_36_6310 or MetaCyc_G3IU_7803_MONOMER | -
5-methyltetrahydrofolate:NAD+ oxidoreductase | H(+) + NADH(2-) + (6R)-5,10-methylenetetrahydrofolate <-> 5-methyltetrahydrofolate(2-) + NAD(+) | intracellular | 1.5.1.20 | LMJF_36_6390 or MetaCyc_G3IU_69_MONOMER | -
5-methyltetrahydrofolate:ferredoxin oxidoreductase | 2 H(+) + 2 reduced ferredoxin + (6R)-5,10-methylenetetrahydrofolate <-> 2 oxidized ferredoxin + 5-methyltetrahydrofolate(2-) | intracellular | 1.5.7.1 | LMJF_36_6390 | -
5,6,7,8-tetrahydrofolate:NAD+ oxidoreductase | 2 H(+) + 2 NADH(2-) + folate <-> (6S)-5,6,7,8-tetrahydrofolate + 2 NAD(+) | intracellular | 1.5.1.3 | DHFR-TS [LMJF_06_0860] | -
5,10-Methylenetetrahydrofolate:glycine hydroxymethyltransferase | (6R)-5,10-methylenetetrahydrofolate + H2O + glycine <-> L-serine + (6S)-5,6,7,8-tetrahydrofolate | intracellular | 2.1.2.1 | SHMT-S [LMJF_14_1320] or SHMT-L [LMJF_28_2370] or GCVT1 [LMJF_36_3800] or GCVT-2 [LMJF_36_3810] or MetaCyc_G3IU_3651_MONOMER or MetaCyc_G3IU_6634_MONOMER | -
S-aminomethyldihydrolipoylprotein:(6S)-tetrahydrofolate aminomethyltransferase (ammonia-forming) | NH4(+) + dihydrolipoylprotein + (6R)-5,10-methylenetetrahydrofolate <-> (6S)-5,6,7,8-tetrahydrofolate + S(8)-aminomethyldihydrolipoylprotein | intracellular | 2.1.2.10 | GCVT1 [LMJF_36_3800] or GCVT-2 [LMJF_36_3810] or SHMT-S [LMJF_14_1320] or SHMT-L [LMJF_28_2370] | -
10-Formyltetrahydrofolate:L-methionyl-tRNA N-formyltransferase | (6S)-5,6,7,8-tetrahydrofolate + N-formylmethionyl-tRNA(fMet) <-> 10-formyltetrahydrofolate(2-) + Met-tRNA(Met) | intracellular | 2.1.2.9 | LMJF_32_2240 | -
5,10-Methenyltetrahydrofolate 5-hydrolase (decyclizing) | H2O + (6R)-5,10-methenyltetrahydrofolate <-> H(+) + 10-formyltetrahydrofolate(2-) | intracellular | 3.5.4.9, 6.3.4.3 | MetaCyc_G3IU_4454_MONOMER | -
Formate:tetrahydrofolate ligase (ADP-forming) | ATP + formate + (6S)-5,6,7,8-tetrahydrofolate <-> 10-formyltetrahydrofolate(2-) + ADP + phosphate | intracellular | 3.5.4.9, 6.3.4.3 | MetaCyc_G3IU_3007_MONOMER | -
5,6,7,8-tetrahydrofolate:NADP+ oxidoreductase | 2 H(+) + 2 NADPH + folate <-> 2 NADP(+) + (6S)-5,6,7,8-tetrahydrofolate | intracellular | 1.5.1.3 | DHFR-TS [LMJF_06_0860] | -
5,10-methylenetetrahydrofolate:NADP+ oxidoreductase | (6R)-5,10-methylenetetrahydrofolate + NADP(+) <-> (6R)-5,10-methenyltetrahydrofolate + NADPH | intracellular | 1.5.1.5 | MetaCyc_G3IU_5323_MONOMER or MetaCyc_G3IU_4454_MONOMER | -
S-Aminomethyldihydrolipoylprotein:(6S)-tetrahydrofolate aminomethyltransferase (ammonia-forming) | H2O + (6R)-5,10-methenyltetrahydrofolate <-> H(+) + 5-Formyltetrahydrofolate | intracellular | 2.1.2.10 | GCVT1 [LMJF_36_3800] or GCVT-2 [LMJF_36_3810] | -
5,10-Methylenetetrahydrofolate:D-alanine 2-hydroxymethyltransferase | D-alanine zwitterion + (6R)-5,10-methylenetetrahydrofolate + H2O <-> 2-methylserine zwitterion + (6S)-5,6,7,8-tetrahydrofolate | intracellular | 2.1.2.7 | SHMT-S [LMJF_14_1320] or SHMT-L [LMJF_28_2370] or GCVT1 [LMJF_36_3800] or GCVT-2 [LMJF_36_3810] | -

Subsystem: One carbon pool by folate